Coenzyme metabolism > chlorophyll metabolism > chlorophyll biosynthesis > chlorophyll synthase (CHLG)
Helianthus annuus, MapMan bin assignment (PLAZA 5.0)

Identifier: 7.13.1.5
Parent bin: Coenzyme metabolism > chlorophyll metabolism > chlorophyll biosynthesis

Genes assigned to this bin (1):
- HanXRQChr06g0182231
